# Pyruvate metabolism - Staphylococcus simulans
KEGG pathway ssif00620
Organism: Staphylococcus simulans (Prokaryotes > Bacteria > Bacilli > Staphylococcus)
Projected from a reference pathway through KEGG orthologs, so not all of it need apply to this organism.
Class: Metabolism > Carbohydrate metabolism

Pyruvate oxidation, pyruvate => acetyl-CoA (module M00307, complete in this genome)
(1) Pyruvate + Thiamin diphosphate => 2-(alpha-Hydroxyethyl)thiamine diphosphate. Pyruvate + Thiamin diphosphate <=> 2-(alpha-Hydroxyethyl)thiamine diphosphate + CO2 (R00014, EC 1.2.4.1). Catalysed by pyruvate dehydrogenase E1 component subunit alpha: pdhA (AL483_06360); pyruvate dehydrogenase E1 component subunit beta: AL483_06355.
(2) 2-(alpha-Hydroxyethyl)thiamine diphosphate + Enzyme N6-(lipoyl)lysine <=> [Dihydrolipoyllysine-residue acetyltransferase] S-acetyldihydrolipoyllysine + Thiamin diphosphate (R03270, EC 1.2.4.1). Catalysed by pyruvate dehydrogenase E1 component subunit alpha: pdhA; pyruvate dehydrogenase E1 component subunit beta: AL483_06355.
(3) [Dihydrolipoyllysine-residue acetyltransferase] S-acetyldihydrolipoyllysine <=> Acetyl-CoA + Enzyme N6-(dihydrolipoyl)lysine. Acetyl-CoA + Enzyme N6-(dihydrolipoyl)lysine <=> CoA + [Dihydrolipoyllysine-residue acetyltransferase] S-acetyldihydrolipoyllysine (R02569, EC 2.3.1.12). Catalysed by pyruvate dehydrogenase E2 component (dihydrolipoyllysine-residue acetyltransferase): AL483_06350, AL483_11220.
Alternative to steps 1-3: Pyruvate => Acetyl-CoA. Pyruvate + CoA + NAD+ <=> Acetyl-CoA + CO2 + NADH + H+ (R00209, EC 1.2.1.104). Catalysed by pyruvate dehydrogenase E1 component subunit alpha: pdhA; pyruvate dehydrogenase E1 component subunit beta: AL483_06355; dihydrolipoyl dehydrogenase: lpdA (AL483_04235), lpdA (AL483_06345), lpdA (AL483_11235); pyruvate dehydrogenase E2 component (dihydrolipoyllysine-residue acetyltransferase): AL483_06350, AL483_11220. Alternatively: 2 Reduced ferredoxin + Acetyl-CoA + CO2 + 2 H+ <=> 2 Oxidized ferredoxin + Pyruvate + CoA (R01196, EC 1.2.7.11). Catalysed by 2-oxoglutarate/2-oxoacid ferredoxin oxidoreductase subunit alpha: AL483_05285; 2-oxoglutarate/2-oxoacid ferredoxin oxidoreductase subunit beta: AL483_05280.
(4) Enzyme N6-(dihydrolipoyl)lysine <=> Enzyme N6-(lipoyl)lysine. Enzyme N6-(dihydrolipoyl)lysine + NAD+ <=> Enzyme N6-(lipoyl)lysine + NADH + H+ (R07618, EC 1.8.1.4). Catalysed by dihydrolipoyl dehydrogenase: lpdA.

Phosphate acetyltransferase-acetate kinase pathway, acetyl-CoA => acetate (module M00579, complete in this genome)
(1) Acetyl-CoA <=> Acetyl phosphate. Acetyl-CoA + Orthophosphate <=> CoA + Acetyl phosphate (R00230, EC 2.3.1.8). Catalysed by phosphate acetyltransferase: pta (AL483_08615).
(2) Acetyl phosphate <=> Acetate. ATP + Acetate <=> ADP + Acetyl phosphate (R00315, EC 2.7.2.1). Catalysed by acetate kinase: AL483_03365.

Further reactions
Pyruvate <=> Phosphoenolpyruvate. ATP + Pyruvate + Orthophosphate <=> AMP + Phosphoenolpyruvate + Diphosphate (R00206, EC 2.7.9.1). Catalysed by pyruvate, orthophosphate dikinase: AL483_01365.
Oxaloacetate <=> (S)-Malate. (S)-Malate + NAD+ <=> Oxaloacetate + NADH + H+ (R00342, EC 1.1.1.37). Catalysed by malate dehydrogenase: mdh (AL483_08155).
Phosphoenolpyruvate => Pyruvate. ATP + Pyruvate <=> ADP + Phosphoenolpyruvate (R00200, EC 2.7.1.40). Catalysed by pyruvate kinase: pyk (AL483_03435).
Pyruvate => Acetyl phosphate. Pyruvate + Orthophosphate + Oxygen <=> Acetyl phosphate + Hydrogen peroxide + CO2 (R00207, EC 1.2.3.3). Catalysed by pyruvate oxidase: AL483_12455.
Acetyl phosphate => Acetate. Acetyl phosphate + H2O <=> Acetate + Orthophosphate (R00317, EC 3.6.1.7). Catalysed by acylphosphatase: AL483_04700.
Acetyl-CoA + Formate <=> Pyruvate. Acetyl-CoA + Formate <=> CoA + Pyruvate (R00212, EC 2.3.1.54). Catalysed by formate C-acetyltransferase: AL483_12325.
Acetate <=> Acetyl adenylate. ATP + Acetate <=> Diphosphate + Acetyl adenylate (R00316, EC 6.2.1.1). Catalysed by acetyl-CoA synthetase: AL483_03260, AL483_11105.
Acetyl adenylate <=> Acetyl-CoA. Acetyl adenylate + CoA <=> AMP + Acetyl-CoA (R00236, EC 6.2.1.1). Catalysed by acetyl-CoA synthetase: AL483_03260, AL483_11105.
Acetyl-CoA => Acetoacetyl-CoA. 2 Acetyl-CoA <=> CoA + Acetoacetyl-CoA (R00238, EC 2.3.1.9). Catalysed by acetyl-CoA C-acetyltransferase: AL483_00400, AL483_11940.
(S)-Malate <=> Pyruvate. (S)-Malate + NAD+ <=> Pyruvate + CO2 + NADH + H+ (R00214, EC 1.1.1.38). Catalysed by malate dehydrogenase (oxaloacetate-decarboxylating): AL483_03415.
Pyruvate => Oxaloacetate. ATP + Pyruvate + HCO3- <=> ADP + Orthophosphate + Oxaloacetate (R00344, EC 6.4.1.1). Catalysed by pyruvate carboxylase: AL483_06255.
Acetyl-CoA => Malonyl-CoA. ATP + Acetyl-CoA + HCO3- <=> ADP + Orthophosphate + Malonyl-CoA (R00742, EC 6.4.1.2). Catalysed by acetyl-CoA carboxylase, biotin carboxylase subunit: accC (AL483_04180), AL483_12225; acetyl-CoA carboxylase carboxyl transferase subunit alpha: AL483_03425; acetyl-CoA carboxylase carboxyl transferase subunit beta: AL483_03420; acetyl-CoA carboxylase biotin carboxyl carrier protein: accB (AL483_04175), AL483_12220.
Acetyl-CoA => alpha-Isopropylmalate. alpha-Isopropylmalate + CoA <=> Acetyl-CoA + 3-Methyl-2-oxobutanoic acid + H2O (R01213, EC 2.3.3.13). Catalysed by 2-isopropylmalate synthase: AL483_02085.
(R)-Lactate <=> Pyruvate. (R)-Lactate + NAD+ <=> Pyruvate + NADH + H+ (R00704, EC 1.1.1.28). Catalysed by D-lactate dehydrogenase: AL483_11770, AL483_12525.
Oxaloacetate <=> Phosphoenolpyruvate. ATP + Oxaloacetate <=> ADP + Phosphoenolpyruvate + CO2 (R00341, EC 4.1.1.49). Catalysed by phosphoenolpyruvate carboxykinase (ATP): pckA (AL483_03020).
Phosphoenolpyruvate => Pyruvate. Nucleoside triphosphate + Pyruvate <=> NDP + Phosphoenolpyruvate (R02320, EC 2.7.1.40). Catalysed by pyruvate kinase: pyk.
(S)-Malate <=> Fumarate. (S)-Malate <=> Fumarate + H2O (R01082, EC 4.2.1.2). Catalysed by fumarate hydratase, class II: fumC (AL483_02800).
(S)-Malate <=> Oxaloacetate. (S)-Malate + FAD <=> Oxaloacetate + FADH2 (R01257, EC 1.1.5.4). Catalysed by malate dehydrogenase (quinone): mqo (AL483_00500), mqo (AL483_11090).
(S)-Lactate <=> Pyruvate. (S)-Lactate + NAD+ <=> Pyruvate + NADH + H+ (R00703, EC 1.1.1.27). Catalysed by L-lactate dehydrogenase: AL483_03120, AL483_08125.
Acetaldehyde <=> Acetyl-CoA. Acetaldehyde + CoA + NAD+ <=> Acetyl-CoA + NADH + H+ (R00228, EC 1.2.1.10). Catalysed by acetaldehyde dehydrogenase / alcohol dehydrogenase: AL483_11645.
Acetaldehyde <=> Acetate. Acetaldehyde + NAD+ + H2O <=> Acetate + NADH + H+ (R00710, EC 1.2.1.3). Catalysed by aldehyde dehydrogenase (NAD+): AL483_01750, AL483_11865.
Ethanol <=> Acetaldehyde. Ethanol + NAD+ <=> Acetaldehyde + NADH + H+ (R00754, EC 1.1.1.1). Catalysed by acetaldehyde dehydrogenase / alcohol dehydrogenase: AL483_11645; alcohol dehydrogenase, propanol-preferring: AL483_10350.
(R)-S-Lactoylglutathione => (R)-Lactate. (R)-S-Lactoylglutathione + H2O <=> Glutathione + (R)-Lactate (R01736, EC 3.1.2.6). Catalysed by hydroxyacylglutathione hydrolase: AL483_04090.
(R)-S-Lactoylglutathione <=> Methylglyoxal. (R)-S-Lactoylglutathione <=> Glutathione + Methylglyoxal (R02530, EC 4.4.1.5). Catalysed by lactoylglutathione lyase: AL483_06095.

Other genes on the map
AL483_07095: FAA hydrolase family protein [K29029; EC 5.3.2.2]

Modules complete in this genome
Phosphate acetyltransferase-acetate kinase pathway, acetyl-CoA => acetate (M00579)
Pyruvate oxidation, pyruvate => acetyl-CoA (M00307)
